One subsystem of EMBL GEMs Micromonospora rhizosphaerae DSM 45431, a genome-scale metabolic model of Micromonospora rhizosphaerae DSM 45431: 22 reactions and 26 genes.
The model file names no subsystems; reactions are grouped by the subsystem or pathway that their identifiers have in BiGG, VMH, KEGG or MetaCyc, so a group may be only a fragment of its pathway.

1. Adenylosuccinate synthase, EC 6.3.4.4
   L-Aspartate + GTP + IMP → N6-(1,2-Dicarboxyethyl)-AMP + GDP + 2 H+ + Phosphate  (cytosol)
   Genes: WP_091337115.1

2. Adenylsuccinate lyase, EC 4.3.2.2
   N6-(1,2-Dicarboxyethyl)-AMP ⇌ AMP + Fumarate  (cytosol)
   Genes: WP_091337144.1

3. Adenylosuccinate lyase, EC 4.3.2.2
   (S)-2-[5-Amino-1-(5-phospho-D-ribosyl)imidazole-4-carboxamido]succinate ⇌ 5-Amino-1-(5-Phospho-D-ribosyl)imidazole-4-carboxamide + Fumarate  (cytosol)
   Genes: WP_091337144.1

4. Phosphoribosylaminoimidazolecarboxamide formyltransferase, EC 2.1.2.3
   10-Formyltetrahydrofolate + 5-Amino-1-(5-Phospho-D-ribosyl)imidazole-4-carboxamide ⇌ 5-Formamido-1-(5-phospho-D-ribosyl)imidazole-4-carboxamide + 5,6,7,8-Tetrahydrofolate  (cytosol)
   Genes: WP_091347720.1

5. IMP cyclohydrolase, EC 3.5.4.10
   H2O + IMP ⇌ 5-Formamido-1-(5-phospho-D-ribosyl)imidazole-4-carboxamide  (cytosol)
   Genes: WP_091347720.1

6. Phosphoribosylglycinamide formyltransferase, EC 2.1.2.2
   10-Formyltetrahydrofolate + N1-(5-Phospho-D-ribosyl)glycinamide ⇌ N2-Formyl-N1-(5-phospho-D-ribosyl)glycinamide + H+ + 5,6,7,8-Tetrahydrofolate  (cytosol)
   Genes: WP_091347723.1

7. Phosphoribosylformylglycinamidine synthase, EC 6.3.5.3
   ATP + N2-Formyl-N1-(5-phospho-D-ribosyl)glycinamide + L-Glutamine + H2O → ADP + 2-(Formamido)-N1-(5-phospho-D-ribosyl)acetamidine + L-Glutamate + H+ + Phosphate  (cytosol)
   Genes: WP_091337148.1 and WP_091337150.1

8. Phosphoribosylaminoimidazole synthase, EC 6.3.3.1
   ATP + 2-(Formamido)-N1-(5-phospho-D-ribosyl)acetamidine → ADP + 5-amino-1-(5-phospho-D-ribosyl)imidazole + 2 H+ + Phosphate  (cytosol)
   Genes: WP_091337157.1

9. Aspartate carbamoyltransferase, EC 2.1.3.2
   L-Aspartate + Carbamoyl phosphate → N-Carbamoyl-L-aspartate + H+ + Phosphate  (cytosol)
   Genes: WP_091341604.1

10. Dihydroorotase, EC 3.5.2.3
   (S)-Dihydroorotate + H2O ⇌ N-Carbamoyl-L-aspartate + H+  (cytosol)
   Genes: WP_091341607.1 or WP_091343700.1

11. CTP synthase (glutamine), EC 6.3.4.2
   ATP + L-Glutamine + H2O + UTP → ADP + CTP + L-Glutamate + 2 H+ + Phosphate  (cytosol)
   Genes: WP_091338090.1 or WP_091341766.1

12. Dihydoorotic acid dehydrogenase (quinone8)
   (S)-Dihydroorotate + Ubiquinone-8 → Orotate + Ubiquinol-8  (cytosol)
   Genes: WP_091348884.1

13. Orotate phosphoribosyltransferase, EC 2.4.2.10
   Orotidine 5'-phosphate + Diphosphate ⇌ Orotate + 5-Phospho-alpha-D-ribose 1-diphosphate  (cytosol)
   Genes: WP_091337087.1

14. Glutamine phosphoribosyldiphosphate amidotransferase, EC 2.4.2.14
   L-Glutamine + H2O + 5-Phospho-alpha-D-ribose 1-diphosphate → L-Glutamate + Diphosphate + 5-Phospho-beta-D-ribosylamine  (cytosol)
   Genes: WP_091337154.1 or WP_091346147.1

15. Phosphoribosylglycinamide synthase, EC 6.3.4.13
   ATP + Glycine + 5-Phospho-beta-D-ribosylamine ⇌ ADP + N1-(5-Phospho-D-ribosyl)glycinamide + H+ + Phosphate  (cytosol)
   Genes: WP_091337120.1

16. Dihydroorotic acid (menaquinone-8)
   (S)-Dihydroorotate + Menaquinone 8 → Menaquinol 8 + Orotate  (cytosol)
   Genes: WP_091348884.1

17. Dihydoorotic acid dehydrogenase  irreversible, EC 1.3.99.11
   (S)-Dihydroorotate + O2 → Hydrogen peroxide + Orotate  (cytosol)
   Genes: WP_091348884.1

18. IMP dehydrogenase, EC 1.1.1.205
   H2O + IMP + NAD+ → H+ + NADH + Xanthosine 5'-phosphate  (cytosol)
   Genes: WP_091346638.1 or WP_091347146.1 or (WP_091335428.1 and WP_091335430.1 and WP_091338372.1)

19. GMP synthase, EC 6.3.5.2
   ATP + Ammonium + Xanthosine 5'-phosphate → AMP + GMP + 2 H+ + Diphosphate  (cytosol)
   Genes: WP_091346447.1

20. GMP synthase, EC 6.3.5.2
   ATP + L-Glutamine + H2O + Xanthosine 5'-phosphate → AMP + L-Glutamate + GMP + 2 H+ + Diphosphate  (cytosol)
   Genes: WP_091346447.1 or WP_091350495.1

21. Orotidine-5'-phosphate decarboxylase, EC 4.1.1.23
   H+ + Orotidine 5'-phosphate → CO2 + UMP  (cytosol)
   Genes: WP_091341619.1

22. Phosphoribosylaminoimidazolesuccinocarboxamide synthase, EC 6.3.2.6
   5-amino-1-(5-phospho-D-ribosyl)imidazole-4-carboxylate + L-Aspartate + ATP → (S)-2-[5-Amino-1-(5-phospho-D-ribosyl)imidazole-4-carboxamido]succinate + ADP + H+ + Phosphate  (cytosol)
   Genes: WP_091347508.1

Subsystem: Purine and Pyrimidine Biosynthesis